Protein homeostasis > proteolysis > serine-type peptidase activities > S8-class protease (subtilisin) families > protease (SBT3)
Oryza brachyantha, MapMan bin assignment (PLAZA 5.0)

Identifier: 19.4.2.1.3
Parent bin: Protein homeostasis > proteolysis > serine-type peptidase activities > S8-class protease (subtilisin) families

Genes assigned to this bin (1):
- LOC102720355 (subtilisin-like protease SBT3.6)
